Pathway: 17-alpha-hydroxylase deficiency pathway
Species: Sus scrofa
Database: Rat Genome Database Pathway Ontology annotations
Description: A form of congenital hyperplasia resulting from defects in the CYP17A1 gene.
Identifier: PW:0002166
Parent terms: is a congenital adrenal hyperplasia pathway
Evidence codes: ISO sequence orthology

Genes annotated directly: ISO from SMPDB (8):
- HSD11B1 (hydroxysteroid 11-beta dehydrogenase 1)
- CYP11A1 (cytochrome P450 family 11 subfamily A member 1)
- HSD3B1 (hydroxy-delta-5-steroid dehydrogenase, 3 beta- and steroid delta-isomerase 1)
- AKR1D1 (aldo-keto reductase family 1 member D1)
- CYP11B2 (cytochrome P450 family 11 subfamily B member 2)
- CYP17A1 (cytochrome P450 family 17 subfamily A member 1)
- HSD11B2 (hydroxysteroid 11-beta dehydrogenase 2)
- CYP21A1 (cytochrome P450 family 21 subfamily A member 1)
